A KEGG organism pathway
Organism: Usitatibacter rugosus (Prokaryotes > Bacteria > Betaproteobacteria > Usitatibacter)
Projected from a reference pathway through KEGG orthologs, so not all of it need apply to this organism.

Reaction sequence 1 (genes listed for only part of it)
Step 1: L-Leucine <=> 4-Methyl-2-oxopentanoate. L-Leucine + 2-Oxoglutarate <=> 4-Methyl-2-oxopentanoate + L-Glutamate (R01090, EC 2.6.1.42). Catalysed by branched-chain amino acid aminotransferase: ilvE (DSM104443_02864).
Step 2: 4-Methyl-2-oxopentanoate + Enzyme N6-(lipoyl)lysine => [Dihydrolipoyllysine-residue (2-methylpropanoyl)transferase] S-(3-methylbutanoyl)dihydrolipoyllysine. Reaction R07601 then R07602. No gene is listed for this step.
Step 3: [Dihydrolipoyllysine-residue (2-methylpropanoyl)transferase] S-(3-methylbutanoyl)dihydrolipoyllysine => 3-Methylbutanoyl-CoA + Enzyme N6-(dihydrolipoyl)lysine. Reaction R04097. No gene is listed for this step.
Step 4: Enzyme N6-(dihydrolipoyl)lysine => Enzyme N6-(lipoyl)lysine. Enzyme N6-(dihydrolipoyl)lysine + NAD+ <=> Enzyme N6-(lipoyl)lysine + NADH + H+ (R07618, EC 1.8.1.4). Catalysed by dihydrolipoyl dehydrogenase: sthA_1 (DSM104443_01456), pdhD (DSM104443_01634), lpd (DSM104443_01851).
Step 5: From the product of step 3: 3-Methylbutanoyl-CoA => 3-Methylcrotonyl-CoA. 3-Methylbutanoyl-CoA + FAD <=> 3-Methylcrotonyl-CoA + FADH2 (R04095, EC 1.3.8.4, 1.3.8.7). Catalysed by acyl-CoA dehydrogenase: acrC (DSM104443_00123), mmgC_3 (DSM104443_04277); isovaleryl-CoA dehydrogenase: mmgC_2 (DSM104443_01928).
Step 6: 3-Methylcrotonyl-CoA => 3-Methylglutaconyl-CoA. ATP + 3-Methylcrotonyl-CoA + HCO3- <=> ADP + Orthophosphate + 3-Methylglutaconyl-CoA (R04138, EC 6.4.1.4). Catalysed by 3-methylcrotonyl-CoA carboxylase alpha subunit: accA1 (DSM104443_01917); 3-methylcrotonyl-CoA carboxylase beta subunit: DSM104443_01920.
Step 7: 3-Methylglutaconyl-CoA <=> (S)-3-Hydroxy-3-methylglutaryl-CoA. (S)-3-Hydroxy-3-methylglutaryl-CoA <=> 3-Methylglutaconyl-CoA + H2O (R02085, EC 4.2.1.18). Catalysed by methylglutaconyl-CoA hydratase: DSM104443_01919.
Step 8: (S)-3-Hydroxy-3-methylglutaryl-CoA => Acetoacetate. (S)-3-Hydroxy-3-methylglutaryl-CoA <=> Acetyl-CoA + Acetoacetate (R01360, EC 4.1.3.4). Catalysed by hydroxymethylglutaryl-CoA lyase: yngG_1 (DSM104443_00578), yngG_2 (DSM104443_00879), yngG_3 (DSM104443_04251).

Further reactions
- (S)-2-Methylbutanoyl-CoA => 2-Methylbut-2-enoyl-CoA. (S)-2-Methylbutanoyl-CoA + Acceptor <=> 2-Methylbut-2-enoyl-CoA + Reduced acceptor (R03172, EC 1.3.8.7). Catalysed by acyl-CoA dehydrogenase: acrC, mmgC_3.
- 2-Methylbut-2-enoyl-CoA => (2S,3S)-3-Hydroxy-2-methylbutanoyl-CoA. (2S,3S)-3-Hydroxy-2-methylbutanoyl-CoA <=> 2-Methylbut-2-enoyl-CoA + H2O (R04204, EC 4.2.1.17). Catalysed by 3-hydroxyacyl-CoA dehydrogenase / enoyl-CoA hydratase / 3-hydroxybutyryl-CoA epimerase: fadJ (DSM104443_00751).
- (2S,3S)-3-Hydroxy-2-methylbutanoyl-CoA <=> 2-Methylacetoacetyl-CoA. (2S,3S)-3-Hydroxy-2-methylbutanoyl-CoA + NAD+ <=> 2-Methylacetoacetyl-CoA + NADH + H+ (R04203, EC 1.1.1.35). Catalysed by 3-hydroxyacyl-CoA dehydrogenase / enoyl-CoA hydratase / 3-hydroxybutyryl-CoA epimerase: fadJ.
- 2-Methylacetoacetyl-CoA => Propanoyl-CoA + Acetyl-CoA. Propanoyl-CoA + Acetyl-CoA <=> CoA + 2-Methylacetoacetyl-CoA (R00927, EC 2.3.1.16). Catalysed by acetyl-CoA acyltransferase: fadA_2 (DSM104443_00764), fadA_1 (DSM104443_00126).
- Acetyl-CoA <=> Acetoacetyl-CoA. 2 Acetyl-CoA <=> CoA + Acetoacetyl-CoA (R00238, EC 2.3.1.16, 2.3.1.9). Catalysed by acetyl-CoA C-acetyltransferase: fadI (DSM104443_00103), fadA_1, pcaF (DSM104443_00749), thlA (DSM104443_01926); acetyl-CoA acyltransferase: fadA_2, fadA_1.
- 2-Methylpropanoyl-CoA => 2-Methylprop-2-enoyl-CoA. 2-Methylpropanoyl-CoA + Acceptor <=> 2-Methylprop-2-enoyl-CoA + Reduced acceptor (R02661, EC 1.3.8.7). Catalysed by acyl-CoA dehydrogenase: acrC, mmgC_3.
- 2-Methylprop-2-enoyl-CoA => (S)-3-Hydroxyisobutyryl-CoA. 2-Methylprop-2-enoyl-CoA + H2O <=> (S)-3-Hydroxyisobutyryl-CoA (R04224, EC 4.2.1.17). Catalysed by 3-hydroxyacyl-CoA dehydrogenase / enoyl-CoA hydratase / 3-hydroxybutyryl-CoA epimerase: fadJ.
- (S)-3-Hydroxyisobutyrate <=> (S)-Methylmalonate semialdehyde. (S)-3-Hydroxyisobutyrate + NAD+ <=> (S)-Methylmalonate semialdehyde + NADH + H+ (R05066, EC 1.1.1.31). Catalysed by 3-hydroxyisobutyrate dehydrogenase: mmsB (DSM104443_01890), garR_2 (DSM104443_03502).
- Methylmalonate => (R)-Methylmalonyl-CoA. Methylmalonate + CoA + ATP <=> (R)-Methylmalonyl-CoA + AMP + Diphosphate (R03383, EC 6.2.1.-). Catalysed by malonyl-CoA/methylmalonyl-CoA synthetase: lcfB_2 (DSM104443_02155).
- 3-Methylcrotonyl-CoA <=> 3-Hydroxyisovaleryl-CoA. 3-Hydroxyisovaleryl-CoA <=> 3-Methylcrotonyl-CoA + H2O (R04137, EC 4.2.1.17). Catalysed by 3-hydroxyacyl-CoA dehydrogenase / enoyl-CoA hydratase / 3-hydroxybutyryl-CoA epimerase: fadJ.
- Acetoacetate => Acetoacetyl-CoA. ATP + Acetoacetate + CoA <=> AMP + Diphosphate + Acetoacetyl-CoA (R01357, EC 6.2.1.16). Catalysed by acetoacetyl-CoA synthetase: acsA_1 (DSM104443_01054).
- L-Valine <=> 3-Methyl-2-oxobutanoic acid. L-Valine + 2-Oxoglutarate <=> 3-Methyl-2-oxobutanoic acid + L-Glutamate (R01214, EC 2.6.1.42). Catalysed by branched-chain amino acid aminotransferase: ilvE.
- 2-Methyl-3-oxopropanoate => Propanoyl-CoA. 2-Methyl-3-oxopropanoate + CoA + NAD+ <=> Propanoyl-CoA + CO2 + NADH + H+ (R00922, EC 1.2.1.27). Catalysed by malonate-semialdehyde dehydrogenase (acetylating) / methylmalonate-semialdehyde dehydrogenase: mmsA (DSM104443_01891).
- L-Isoleucine <=> (S)-3-Methyl-2-oxopentanoic acid. L-Isoleucine + 2-Oxoglutarate <=> (S)-3-Methyl-2-oxopentanoic acid + L-Glutamate (R02199, EC 2.6.1.42). Catalysed by branched-chain amino acid aminotransferase: ilvE.
- L-3-Aminoisobutanoate <=> (S)-Methylmalonate semialdehyde. L-Alanine + (S)-Methylmalonate semialdehyde <=> Pyruvate + L-3-Aminoisobutanoate (R04187, EC 2.6.1.18). Catalysed by beta-alanine--pyruvate transaminase: bauA (DSM104443_00499).

Name of this pathway: Valine, leucine and isoleucine degradation - Usitatibacter rugosus
KEGG pathway uru00280
Class: Metabolism > Amino acid metabolism
